UDP-alpha-D-glucuronate biosynthesis in Psychroflexus sediminis

Class: Nucleotide-sugar biosynthesis. Proteins placed by automatic annotation (unreviewed entries).

Sub-pathway: UDP-alpha-D-glucuronate from UDP-alpha-D-glucose
Step 1 of 1: UDP-glucose 6-dehydrogenase (EC 1.1.1.22). Genes: SAMN04488027_102115 (A0A1G7ULP3), SAMN04488027_1173 (A0A1G7Z1S6), SAMN04488027_1176 (A0A1G7Z2E2)
  UDP-alpha-D-glucose + 2 NAD(+) + H2O = UDP-alpha-D-glucuronate + 2 NADH + 3 H(+) [RHEA:23596]
